A KEGG organism pathway
Organism: Aeromonas rivipollensis (Prokaryotes > Bacteria > other Gammaproteobacteria > Aeromonas)
Derived from the reference map by orthology, which does not show that the pathway is active here.

[Reactions]
trans-3-Chloro-2-propene-1-ol => trans-3-Chloroallyl aldehyde. trans-3-Chloro-2-propene-1-ol + NAD+ <=> trans-3-Chloroallyl aldehyde + NADH + H+ (R05233, EC 1.1.1.1). Catalysed by S-(hydroxymethyl)glutathione dehydrogenase / alcohol dehydrogenase: C7N77_03490; acetaldehyde dehydrogenase / alcohol dehydrogenase: C7N77_16960; alcohol dehydrogenase: C7N77_18540.
cis-3-Chloro-2-propene-1-ol => cis-3-Chloroallyl aldehyde. cis-3-Chloro-2-propene-1-ol + NAD+ <=> cis-3-Chloroallyl aldehyde + NADH + H+ (R05234, EC 1.1.1.1). Catalysed by S-(hydroxymethyl)glutathione dehydrogenase / alcohol dehydrogenase: C7N77_03490; acetaldehyde dehydrogenase / alcohol dehydrogenase: C7N77_16960; alcohol dehydrogenase: C7N77_18540.

The pathway described above: Chloroalkane and chloroalkene degradation - Aeromonas rivipollensis
KEGG pathway arv00625
Class: Metabolism > Xenobiotics biodegradation and metabolism
